Pathway: Ether lipid metabolism - Microbulbifer agarilyticus
KEGG pathway maga00565
Organism: Microbulbifer agarilyticus (Prokaryotes > Bacteria > other Gammaproteobacteria > Microbulbifer)
Derived from the reference map by orthology, which does not show that the pathway is active here.
Only part of this genome's gene assignments is listed here.
Class: Metabolism > Lipid metabolism

[Reactions]
O-1-Alk-1-enyl-2-acyl-sn-glycero-3-phosphoethanolamine => 1-(1-Alkenyl)-sn-glycero-3-phosphoethanolamine. O-1-Alk-1-enyl-2-acyl-sn-glycero-3-phosphoethanolamine + H2O <=> 1-(1-Alkenyl)-sn-glycero-3-phosphoethanolamine + Carboxylate (R07379, EC 3.1.1.4). Catalysed by phospholipase A1/A2: Mag101_12960.
1-Radyl-2-acyl-sn-glycero-3-phosphocholine => 1-Organyl-2-lyso-sn-glycero-3-phosphocholine. 1-Radyl-2-acyl-sn-glycero-3-phosphocholine + H2O <=> 1-Organyl-2-lyso-sn-glycero-3-phosphocholine + Carboxylate (R07387, EC 3.1.1.4). Catalysed by phospholipase A1/A2: Mag101_12960.
